Target: Trnp1
Organism: Mus musculus (translated from human by orthology)
Evidence: text mining, prediction, high-throughput screens or automatic expansion of pathway diagrams; not curated as such by hand
Identifier: Q80ZI1
Protein name: TMF-regulated nuclear protein 1

Text-mined or predicted regulation:
Gata2 (Endothelial transcription factor GATA-2) regulates transcription of Trnp1 [PAZAR, DoRothEA confidence D; PMID 21808000]
Transcription factors without a cited paper, each regulates transcription of Trnp1: Atf2, Cebpd, E2f7, Etv4, Fosl2, Hmgn3, Mybl2, Nr1h2, Pax6, Sp1 [ReMap, DoRothEA confidence D]; Ctcf, Fos, Hnf4a, Mitf [PAZAR, DoRothEA confidence D]; Jund, Nr3c1 [ENCODE-proximal]; Nr2f6 [ARACNe-GTEx, ReMap, DoRothEA confidence C]